Carbohydrate-active enzymes of one genome, by CAZy family (locus or protein name [GenBank protein]).
Glycoside Hydrolases (GH) in 2 proteins; GlycosylTransferases (GT) in 1 proteins

GH24
  PG7_128 (E) [AHI61031.1]
  PG7_168 [AHI61071.1]
GT63
  PG7_038 (B-gT) [AHI60941.1]

Together, these records describe Enterobacter phage PG7.